# Protein biosynthesis > aminoacyl-tRNA synthetase activities > threonine-tRNA ligase

Organism: Lupinus albus
Source: MapMan bin assignment (PLAZA 5.0)

Genes assigned to this bin (3):
- Lalb_Chr09g0326441
- Lalb_Chr14g0362561
- Lalb_Chr16g0382401

Identifier: 17.2.19
Parent bin: Protein biosynthesis > aminoacyl-tRNA synthetase activities
